Pyruvate oxidation in Nitrogeniibacter mangrovi M9-3-2

Genome GCF_010983895.1 (Betaproteobacteria); 5 of 10 orthologous groups present.

- AcoB, Pyruvate/2-oxoglutarate/acetoin dehydrogenase complex, dehydrogenase (E1) component, beta subunit (COG0022; EC 1.2.4.1): G3580_RS04380 (WP_173764108.1, 336 aa)
  N(6)-[(R)-lipoyl]-L-lysyl-[protein] + pyruvate + H(+) = N(6)-[(R)-S(8)-acetyldihydrolipoyl]-L-lysyl-[protein] + CO2
- AceF, Pyruvate/2-oxoglutarate dehydrogenase complex, dihydrolipoamide acyltransferase (E2) component (COG0508; EC 2.3.1.12): G3580_RS04385 (WP_173764109.1, 370 aa), G3580_RS08810 (WP_173764902.1, 396 aa), G3580_RS13770 (WP_173766401.1, 531 aa), G3580_RS13775 (WP_173766403.1, 610 aa)
  N(6)-[(R)-dihydrolipoyl]-L-lysyl-[protein] + acetyl-CoA = N(6)-[(R)-S(8)-acetyldihydrolipoyl]-L-lysyl-[protein] + CoA
- PorG, Pyruvate:ferredoxin oxidoreductase or related 2-oxoacid:ferredoxin oxidoreductase, gamma subunit (COG1014; EC 1.2.7.1): G3580_RS16505 (WP_173767337.1, 1179 aa)
  2 oxidized [2Fe-2S]-[ferredoxin] + pyruvate + CoA = 2 reduced [2Fe-2S]-[ferredoxin] + acetyl-CoA + CO2 + H(+)
- AcoA, TPP-dependent pyruvate or acetoin dehydrogenase subunit alpha (COG1071; EC 1.2.4.1): G3580_RS04375 (WP_173768592.1, 308 aa)
  N(6)-[(R)-lipoyl]-L-lysyl-[protein] + pyruvate + H(+) = N(6)-[(R)-S(8)-acetyldihydrolipoyl]-L-lysyl-[protein] + CO2
- AceE, Pyruvate dehydrogenase complex, dehydrogenase (E1) component (COG2609; EC 1.2.4.1): G3580_RS13765 (WP_173766399.1, 893 aa)
  N(6)-[(R)-lipoyl]-L-lysyl-[protein] + pyruvate + H(+) = N(6)-[(R)-S(8)-acetyldihydrolipoyl]-L-lysyl-[protein] + CO2
Not found in this genome: PorA (COG0674), PorB (COG1013), PorD (COG1144), PflD (COG1882), PDC1 (COG3961)
